Pathway: Styrene degradation - Bacillus nitratireducens
KEGG pathway bnt00643
Organism: Bacillus nitratireducens (Prokaryotes > Bacteria > Bacilli > Bacillus)
The steps and any description are KEGG's general ones. This genome's genes are matched to them by orthology.
Class: Metabolism > Xenobiotics biodegradation and metabolism

Reactions:
- Homogentisate => 4-Maleylacetoacetate. Homogentisate + Oxygen <=> 4-Maleylacetoacetate (R02519, EC 1.13.11.5). Catalysed by homogentisate 1,2-dioxygenase: GSN03_01230.
- Acrylamide => Acrylic acid. Acrylic acid + Ammonia <=> Acrylamide + H2O (R05551, EC 3.5.1.4). Catalysed by amidase: GSN03_09405, GSN03_13240.
- 3-Vinylcatechol => 2-Hydroxy-6-oxoocta-2,4,7-trienoate. 3-Vinylcatechol + Oxygen <=> 2-Hydroxy-6-oxoocta-2,4,7-trienoate (R05404, EC 1.13.11.2). Catalysed by catechol 2,3-dioxygenase: GSN03_16700, GSN03_20740.
- 2-Phenylacetamide => Phenylacetic acid. 2-Phenylacetamide + H2O <=> Phenylacetic acid + Ammonia (R02540, EC 3.5.1.4). Catalysed by amidase: GSN03_09405, GSN03_13240.
